GMP biosynthesis via salvage pathway in Pseudooceanicola batsensis HTCC2597

Class: Purine metabolism. Proteins placed by automatic annotation (unreviewed entries).

Sub-pathway: GMP from guanine
Step 1 of 1: hypoxanthine phosphoribosyltransferase (EC 2.4.2.8); xanthine phosphoribosyltransferase (EC 2.4.2.22). Genes: gpt (OB2597_03664, A3U3R6)
  IMP + diphosphate = hypoxanthine + 5-phospho-alpha-D-ribose 1-diphosphate [RHEA:17973]
  GMP + diphosphate = guanine + 5-phospho-alpha-D-ribose 1-diphosphate [RHEA:25424]
  XMP + diphosphate = xanthine + 5-phospho-alpha-D-ribose 1-diphosphate [RHEA:10800]
